IMP biosynthesis via de novo pathway in Methanobacterium lacus

Class: Purine metabolism. Proteins placed by automatic annotation (unreviewed entries).

Sub-pathway: 5-amino-1-(5-phospho-D-ribosyl)imidazole from N(2)-formyl-N(1)-(5-phospho-D-ribosyl)glycinamide
Step 1 of 2: phosphoribosylformylglycinamidine synthase (EC 6.3.5.3). Genes: purL (Metbo_0153, F0T7R8), purS (Metbo_2115, F0TBZ2)
  N(2)-formyl-N(1)-(5-phospho-beta-D-ribosyl)glycinamide + L-glutamine + ATP + H2O = 2-formamido-N(1)-(5-O-phospho-beta-D-ribosyl)acetamidine + L-glutamate + ADP + phosphate + H(+) [RHEA:17129]
Step 1 of 2: phosphoribosylformylglycinamidine synthase (EC 6.3.5.3); glutaminase (EC 3.5.1.2). Genes: purQ (Metbo_2116, F0TBZ3)
  N(2)-formyl-N(1)-(5-phospho-beta-D-ribosyl)glycinamide + L-glutamine + ATP + H2O = 2-formamido-N(1)-(5-O-phospho-beta-D-ribosyl)acetamidine + L-glutamate + ADP + phosphate + H(+) [RHEA:17129]
  L-glutamine + H2O = L-glutamate + NH4(+) [RHEA:15889]
Step 2 of 2: phosphoribosylformylglycinamidine cyclo-ligase (EC 6.3.3.1). Genes: purM (Metbo_0321, F0T8N1)
  2-formamido-N(1)-(5-O-phospho-beta-D-ribosyl)acetamidine + ATP = 5-amino-1-(5-phospho-beta-D-ribosyl)imidazole + ADP + phosphate + H(+) [RHEA:23032]

Sub-pathway: 5-amino-1-(5-phospho-D-ribosyl)imidazole-4-carboxylate from 5-amino-1-(5-phospho-D-ribosyl)imidazole (N5-CAIR route)
Step 2 of 2: 5-(carboxyamino)imidazole ribonucleotide mutase (EC 5.4.99.18). Genes: purE (Metbo_0177, F0T7U2)
  5-carboxyamino-1-(5-phospho-D-ribosyl)imidazole + H(+) = 5-amino-1-(5-phospho-D-ribosyl)imidazole-4-carboxylate [RHEA:13193]

Sub-pathway: 5-amino-1-(5-phospho-D-ribosyl)imidazole-4-carboxamide from 5-amino-1-(5-phospho-D-ribosyl)imidazole-4-carboxylate
Step 1 of 2: phosphoribosylaminoimidazolesuccinocarboxamide synthase (EC 6.3.2.6). Genes: purC (Metbo_2114, F0TBZ1)
  5-amino-1-(5-phospho-D-ribosyl)imidazole-4-carboxylate + L-aspartate + ATP = (2S)-2-[5-amino-1-(5-phospho-beta-D-ribosyl)imidazole-4-carboxamido]succinate + ADP + phosphate + 2 H(+) [RHEA:22628]
Step 2 of 2: adenylosuccinate lyase (EC 4.3.2.2). Genes: Metbo_0001 (F0T6M1)
  (2S)-2-[5-amino-1-(5-phospho-beta-D-ribosyl)imidazole-4-carboxamido]succinate = 5-amino-1-(5-phospho-beta-D-ribosyl)imidazole-4-carboxamide + fumarate [RHEA:23920]
  N(6)-(1,2-dicarboxyethyl)-AMP = fumarate + AMP [RHEA:16853]

Sub-pathway: 5-formamido-1-(5-phospho-D-ribosyl)imidazole-4-carboxamide from 5-amino-1-(5-phospho-D-ribosyl)imidazole-4-carboxamide (formate route)
Step 1 of 1: formate--phosphoribosylaminoimidazolecarboxamide ligase (EC 6.3.4.23). Genes: purP (Metbo_0324, F0T8N4)
  5-amino-1-(5-phospho-beta-D-ribosyl)imidazole-4-carboxamide + formate + ATP = 5-formamido-1-(5-phospho-D-ribosyl)imidazole-4-carboxamide + ADP + phosphate [RHEA:24836]

Sub-pathway: IMP from 5-formamido-1-(5-phospho-D-ribosyl)imidazole-4-carboxamide
Step 1 of 1: IMP cyclohydrolase (EC 3.5.4.10). Genes: purO (Metbo_2434, F0T6L3)
  IMP + H2O = 5-formamido-1-(5-phospho-D-ribosyl)imidazole-4-carboxamide [RHEA:18445]

Sub-pathway: N(1)-(5-phospho-D-ribosyl)glycinamide from 5-phospho-alpha-D-ribose 1-diphosphate
Step 1 of 2: amidophosphoribosyltransferase (EC 2.4.2.14). Genes: purF (Metbo_2098, F0TBX5)
  5-phospho-beta-D-ribosylamine + L-glutamate + diphosphate = 5-phospho-alpha-D-ribose 1-diphosphate + L-glutamine + H2O [RHEA:14905]
Step 2 of 2: phosphoribosylamine--glycine ligase (EC 6.3.4.13). Genes: purD (Metbo_0091, F0T7B5)
  5-phospho-beta-D-ribosylamine + glycine + ATP = N(1)-(5-phospho-beta-D-ribosyl)glycinamide + ADP + phosphate + H(+) [RHEA:17453]
